Tryptophan metabolism in Firmicutes bacterium CAG:176 (metagenomic species pangenome msp_0306)
Subsystem of Gut microbiome atlas model msp_0306, a genome-scale metabolic model of Firmicutes bacterium CAG:176 (metagenomic species pangenome msp_0306). It holds 8 reactions.
The model file names no subsystems; reactions are grouped by the subsystem or pathway that their identifiers have in BiGG, VMH, KEGG or MetaCyc, so a group may be only a fragment of its pathway.

1. L-Tryptophan:oxygen 2-oxidoreductase(decarboxylating) (rxn00479), EC 1.13.12.3
   O2 + L-Tryptophan => H2O + CO2 + Indole-3-acetamide  (cytosol)

2. N-Formyl-L-kynurenine amidohydrolase (rxn01437), EC 3.5.1.9
   H2O + N-Formylkynurenine <=> Formate + H+ + L-Kynurenine  (cytosol)

3. N-Formylanthranilate amidohydrolase (rxn00729), EC 3.5.1.9
   H2O + Formylanthranilate <=> Formate + H+ + Anthranilate  (cytosol)

4. Aryl-formylamine amidohydrolase (rxn03362), EC 3.5.1.9
   H2O + 5-Hydroxy-N-formylkynurenine <=> Formate + H+ + 5-Hydroxykynurenine  (cytosol)

5. L-Kynurenine hydrolase (rxn00728), EC 3.7.1.3
   H2O + L-Kynurenine => L-Alanine + H+ + Anthranilate  (cytosol)

6. 3-Hydroxy-L-kynurenine hydrolase (rxn01930), EC 3.7.1.3
   H2O + 3-Hydroxy-L-kynurenine => L-Alanine + H+ + 3-Hydroxyanthranilate  (cytosol)

7. 3-Indoleacetonitrile aminohydrolase (rxn02219), EC 3.5.5.1
   2 H2O + 3-Indoleacetonitrile <=> NH3 + Indoleacetate  (cytosol)

8. Formylkynurenine hydrolase (rxn02767), EC 3.7.1.3
   H2O + N-Formylkynurenine => L-Alanine + H+ + Formylanthranilate  (cytosol)